172045.13 (emmamglass/ProbioticsAndWomensHealth): Drug metabolism - other enzymes
Organism: Elizabethkingia miricola
11 reactions and 14 genes.
The model file names no subsystems; reactions are grouped by the subsystem or pathway that their identifiers have in BiGG, VMH, KEGG or MetaCyc, so a group may be only a fragment of its pathway.
Gene identifiers with a prefix, such as emn:M876_07950, appear to be sequence matches in KEGG and can belong to other species.

- 5'-Deoxy-5-fluorocytidine + H2O + H+ ⇌ Doxifluridine + NH3 in the cytosol. 5'-deoxy-5-fluorocytidine aminohydrolase (EC 3.5.4.5), encoded by emn:M876_07950 or dau:Daud_2046 or eao:BD94_2827.
- Floxuridine + ATP ⇌ 5-Fluorodeoxyuridine monophosphate + ADP + H+ in the cytosol. ATP:5-fluorodeoxyuridine 5'-phosphotransferase (EC 2.7.1.21), encoded by elb:VO54_02606.
- 2-Fluoro-3-ureidopropionic acid + H2O + 2 H+ → alpha-Fluoro-beta-alanine + CO2 + NH3 in the cytosol. alpha-fluoro-beta-ureidopropionic acid amidohydrolase (EC 3.5.1.6), encoded by elz:FCS00_01275.
- 5-FU + Ribose 1-phosphate → 5-Fluorouridine + Phosphate in the cytosol. 5-fluorouridine:phosphate alpha-D-ribosyltransferase (EC 2.4.2.3), encoded by ego:BBD34_00215 or ego:BBD34_00975.
- ATP + 5-Fluorouridine ⇌ 5-Fluorouridine monophosphate + ADP + H+ in the cytosol. ATP:5-fluorouridine 5'-phosphotransferase (EC 2.7.1.48), encoded by dfs:HGD76_05400 or eao:BD94_2240 or djj:COP05_03410.
- 6-Methylmercaptopurine + PRPP ⇌ 6-Methylthioinosine-5'-monophosphate + PPi + H+ in the cytosol. 6-Methylthiopurine 5'-Monophosphate Ribonucleotide:Diphosphate Phospho-D-Ribosyltransferase (EC 2.4.2.8), encoded by eao:BD94_1425.
- Mercaptopurine + PRPP ⇌ 6-Thioinosine 5'-monophosphate + PPi + H+ in the cytosol. 6-Thioinosine 5'-Monophosphate:Diphosphate Phospho-D-Ribosyltransferase (EC 2.4.2.8), encoded by eao:BD94_1425.
- 6-Thioinosine 5'-monophosphate + H2O + NAD ⇌ 6-Thioxanthine 5'-monophosphate + NADH + H+ in the cytosol. 6-thioinosine 5'-monophosphate:NAD+ oxidoreductase (EC 1.1.1.205), encoded by elz:FCS00_09445.
- H2O + ATP + L-Glutamine + 6-Thioxanthine 5'-monophosphate ⇌ 6-Thioguanosine monophosphate + PPi + AMP + L-Glutamate + 3 H+ in the cytosol. 6-Thioxanthine 5'-Monophosphate:L-Glutamine Amido-Ligase (Amp-Forming) (EC 6.3.5.2), encoded by elz:FCS00_01100.
- Thioguanine + PRPP ⇌ PPi + H+ + 6-Thioguanosine monophosphate in the cytosol. 6-Thioguanosine Monophosphate:Diphosphate Phospho-D-Ribosyltransferase (EC 2.4.2.8), encoded by eao:BD94_1425.
- PRPP + 5-FU → 5-Fluorouridine monophosphate + PPi + H+ in the cytosol. 5-Fluorouridine Monophosphate:Diphosphate Phospho-Alpha-D-Ribosyl-Transferase (EC 2.4.2.10), encoded by elz:FCS00_07315.

Genes: elz:FCS00_09445, elz:FCS00_01100, emn:M876_07950, dau:Daud_2046, eao:BD94_2827, elb:VO54_02606, elz:FCS00_01275, ego:BBD34_00215, ego:BBD34_00975, dfs:HGD76_05400, eao:BD94_2240, djj:COP05_03410, eao:BD94_1425, elz:FCS00_07315